UDP-N-acetyl-alpha-D-glucosamine biosynthesis in Ophiocordyceps australis

Class: Nucleotide-sugar biosynthesis. Proteins placed by automatic annotation (unreviewed entries).

Sub-pathway: N-acetyl-alpha-D-glucosamine 1-phosphate from alpha-D-glucosamine 6-phosphate (route I)
Step 1 of 2: glucosamine-phosphate N-acetyltransferase (EC 2.3.1.4). Genes: CDD82_457 (A0A2C5ZQH8)
  D-glucosamine 6-phosphate + acetyl-CoA = N-acetyl-D-glucosamine 6-phosphate + CoA + H(+) [RHEA:10292]
Step 2 of 2: phosphoacetylglucosamine mutase (EC 5.4.2.3). Genes: CDD81_7778 (A0A2C5Y365), CDD82_2815 (A0A2C5ZFQ0)
  N-acetyl-alpha-D-glucosamine 1-phosphate = N-acetyl-D-glucosamine 6-phosphate [RHEA:23804]

Sub-pathway: alpha-D-glucosamine 6-phosphate from D-fructose 6-phosphate
Step 1 of 1: glutamine--fructose-6-phosphate transaminase (isomerizing) (EC 2.6.1.16). Genes: CDD81_5478 (A0A2C5YAB7), CDD82_6830 (A0A2C5YT75)
  D-fructose 6-phosphate + L-glutamine = D-glucosamine 6-phosphate + L-glutamate [RHEA:13237]

Not placed at a step:
Other members. Genes: CDD81_1143 (A0A2C5Y0Q6), CDD82_2216 (A0A2C5ZI70)
